# Phenylalanine metabolism - Metabacillus litoralis
KEGG pathway mlit00360
Organism: Metabacillus litoralis (Prokaryotes > Bacteria > Bacilli > Metabacillus)
The steps and any description are KEGG's general ones. This genome's genes are matched to them by orthology.
Class: Metabolism > Amino acid metabolism

Reactions:
- trans-3-Hydroxycinnamate => trans-2,3-Dihydroxycinnamate. trans-3-Hydroxycinnamate + Oxygen + NADH + H+ <=> trans-2,3-Dihydroxycinnamate + H2O + NAD+ (R06787, EC 1.14.13.127). Catalysed by 3-(3-hydroxy-phenyl)propionate hydroxylase: KDJ21_025380.
- 4-Hydroxy-2-oxopentanoate => Acetaldehyde. Acetaldehyde + Pyruvate <=> 4-Hydroxy-2-oxopentanoate (R00750, EC 4.1.3.39). Catalysed by 4-hydroxy 2-oxovalerate aldolase: KDJ21_013465, KDJ21_019990.
- 2-(1,2-Epoxy-1,2-dihydrophenyl)acetyl-CoA <=> 2-Oxepin-2(3H)-ylideneacetyl-CoA (R09837, EC 5.3.3.18). Catalysed by 2-(1,2-epoxy-1,2-dihydrophenyl)acetyl-CoA isomerase: KDJ21_022625.
- 3-Oxo-5,6-dehydrosuberyl-CoA => 5-Carboxy-2-pentenoyl-CoA. 3-Oxo-5,6-dehydrosuberyl-CoA + CoA <=> 5-Carboxy-2-pentenoyl-CoA + Acetyl-CoA (R09839, EC 2.3.1.223). Catalysed by 2-(1,2-epoxy-1,2-dihydrophenyl)acetyl-CoA isomerase: KDJ21_022625.
- (3S)-3-Hydroxyadipyl-CoA => 3-Oxoadipyl-CoA. (3S)-3-Hydroxyadipyl-CoA + NAD+ <=> 3-Oxoadipyl-CoA + NADH + H+ (R06941, EC 1.1.1.157). Catalysed by 3-hydroxybutyryl-CoA dehydrogenase: KDJ21_006330, KDJ21_017715, KDJ21_022665, KDJ21_024360, KDJ21_025420.
- 3-(3-Hydroxyphenyl)propanoic acid => 3-(2,3-Dihydroxyphenyl)propanoate. 3-(3-Hydroxyphenyl)propanoic acid + Oxygen + NADH + H+ <=> 3-(2,3-Dihydroxyphenyl)propanoate + H2O + NAD+ (R06786, EC 1.14.13.127). Catalysed by 3-(3-hydroxy-phenyl)propionate hydroxylase: KDJ21_025380.
- Phenylpyruvate <=> L-Phenylalanine. L-Phenylalanine + 2-Oxoglutarate <=> Phenylpyruvate + L-Glutamate (R00694, EC 2.6.1.9). Catalysed by histidinol-phosphate aminotransferase: hisC (KDJ21_014710).
- 2-Phenylacetamide => Phenylacetic acid. 2-Phenylacetamide + H2O <=> Phenylacetic acid + Ammonia (R02540, EC 3.5.1.4). Catalysed by amidase: KDJ21_000750, KDJ21_003090, KDJ21_009325, KDJ21_024470, KDJ21_025560.
- L-Phenylalanine => 2-Phenylacetamide. L-Phenylalanine + Oxygen <=> 2-Phenylacetamide + CO2 (R00698, EC 1.11.1.21). Catalysed by catalase-peroxidase: katG (KDJ21_003010).
- Phenethylamine <=> Phenylacetaldehyde. Phenethylamine + Oxygen + H2O <=> Phenylacetaldehyde + Ammonia + Hydrogen peroxide (R02613, EC 1.4.3.21). Catalysed by primary-amine oxidase: KDJ21_025880, KDJ21_026145.
